Reactions with no subsystem in Methylobacterium gossipiicola Gh 105
Subsystem of EMBL GEMs Methylobacterium gossipiicola Gh 105, a genome-scale metabolic model of Methylobacterium gossipiicola Gh 105. It holds 7 reactions and 6 genes.

1. 3 hydroxyacyl CoA dehydratase  3 hydroxydodecanoyl CoA
   (S)-3-Hydroxydodecanoyl-CoA <=> H2O + Trans Dodec 2 enoyl CoA  (cytosol)
   Genes: WP_091970475.1

2. Glutaredoxin reductase, EC 1.8.4.2
   Glutaredoxin (oxidized) + 2 Reduced glutathione => Glutaredoxin (reduced) + Oxidized glutathione  (cytosol)
   Genes: WP_091971213.1 or WP_091972541.1

3. 3 hydroxyacyl CoA dehydrogenase  acetoacetyl CoA
   Acetoacetyl-CoA + H+ + NADH <=> NAD+ + S 3 Hydroxybutyryl CoA  (cytosol)
   Genes: WP_091971153.1

4. 3 hydroxyacyl CoA dehydratase  3 hydroxybutanoyl CoA
   S 3 Hydroxybutyryl CoA <=> Crotonoyl-CoA + H2O  (cytosol)
   Genes: WP_091970475.1

5. Phosphoglycerate mutase, EC 5.4.2.12
   3-Phospho-D-glycerate <=> D-Glycerate 2-phosphate  (cytosol)
   Genes: WP_091975003.1

6. Succinyldiaminopimelate transaminase, EC 2.6.1.17
   L-Glutamate + N-Succinyl-2-L-amino-6-oxoheptanedioate => 2-Oxoglutarate + N-Succinyl-LL-2,6-diaminoheptanedioate  (cytosol)
   Genes: WP_091974863.1

7. Biomass reaction
   0.000215957 10-Formyltetrahydrofolate + 0.497466 L-Alanine + 0.000215957 S-Adenosyl-L-methionine + 0.286451 L-Arginine + 0.233442 L-Asparagine + 0.233442 L-Aspartate + 52.4155 ATP + 0.00504062 Calcium + 0.00504062 Chloride + 0.000557809 CoA + 9.68419e-05 Co2+ + 0.129292 CTP + 0.000686609 Cu2+ + 0.0886878 L-Cysteine + 0.0253397 DATP + 0.0261638 DCTP + 0.0261638 DGTP + 0.0253397 DTTP + 0.000215957 FAD + 0.00650293 Fe2+ + 0.00756142 Fe3+ + 0.254849 L-Glutamine + 0.254849 L-Glutamate + 0.59329 Glycine + 0.208303 GTP + 47.0666 H2O + 0.0917461 L-Histidine + 0.281354 L-Isoleucine + 0.189029 Potassium + 0.436303 L-Leucine + 0.332324 L-Lysine + 0.148832 L-Methionine + 0.00840103 Magnesium + 0.000215957 5,10-Methylenetetrahydrofolate + 0.000669178 Mn2+ + 9.68419e-05 Menaquinol 8 + 0.00177318 NAD+ + 0.000432883 NADP+ + 0.179414 L-Phenylalanine + 0.214074 L-Proline + 0.000215957 Pyridoxal 5'-phosphate + 0.000215957 Riboflavin + 0.208977 L-Serine + 0.004201 Sulfate + 0.000215957 5,6,7,8-Tetrahydrofolate + 0.000215957 Thiamine diphosphate + 0.245675 L-Threonine + 0.0550478 L-Tryptophan + 0.133541 L-Tyrosine + 0.0968419 Undecaprenyl-diphospho-N-acetylmuramoyl-(N-acetylglucosamine)-L-ala-D-glu-meso-2,6-diaminopimeloyl-D-ala-D-ala + 0.139553 UTP + 0.409798 L-Valine + 0.000330231 Zinc => 52.2462 ADP + 52.2462 H+ + 52.242 Phosphate + 0.749462 Diphosphate  (cytosol)

Genes: WP_091970475.1, WP_091971213.1, WP_091972541.1, WP_091971153.1, WP_091975003.1, WP_091974863.1